Pyruvate fermentation in Tessaracoccus bendigoensis DSM 12906

Class: Fermentation. Proteins placed by automatic annotation (unreviewed entries).

Sub-pathway: formate from pyruvate
Step 1 of 1: formate C-acetyltransferase (EC 2.3.1.54). Genes: SAMN02745244_02031 (A0A1M6HQQ1)
  formate + acetyl-CoA = pyruvate + CoA [RHEA:11844]
